One subsystem of 9601 (GEMsforTrophicLevels), a genome-scale metabolic model of Pongo abelii: 9 reactions and 6 genes.

- ATP + pyridoxamine → ADP + H+ + pyridoxamine-phosphate in the cytosol. HMR_4068 (EC 2.7.1.35), encoded by PDXK. PMID 6088736.
- H2O + O2 + pyridoxamine-phosphate → H+ + H2O2 + NH3 + pyridoxal-phosphate in the cytosol. HMR_4069 (EC 1.4.3.5), encoded by ENSPPYG00000008886. PMID 6088736, 9601034.
- H2O + pyridoxal-phosphate → Pi + pyridoxal in the cytosol. HMR_4064 (EC 3.1.3.74), encoded by NOL12 or ENSPPYG00000012917 or ENSPPYG00000029552. PMID 1322411, 14522954.
- ATP + pyridoxal → ADP + H+ + pyridoxal-phosphate in the cytosol. HMR_4065 (EC 2.7.1.35), encoded by PDXK. PMID 6088736.
- H2O2 + pyridoxal ⇌ O2 + pyridoxine in the cytosol. HMR_4071 (EC 1.1.3.12, 1.4.3.5), encoded by ENSPPYG00000008886. PMID 6088736, 9601034.
- ATP + pyridoxine → ADP + H+ + pyridoxine-phosphate in the cytosol. HMR_4066 (EC 2.7.1.35), encoded by PDXK. PMID 6088736.
- O2 + pyridoxine-phosphate → H2O2 + pyridoxal-phosphate in the cytosol. HMR_4067 (EC 1.4.3.5), encoded by ENSPPYG00000008886. PMID 6088736, 9601034.
- H2O + O2 + pyridoxal → 4-pyridoxate + H2O2 in the cytosol. HMR_8102 (EC 1.2.3.1), encoded by AOX1.
- H2O + O2 + pyridoxamine → H+ + H2O2 + NH3 + pyridoxal in the cytosol. HMR_4070 (EC 1.4.3.5), encoded by ENSPPYG00000008886. PMID 6088736, 9601034.

Genes: NOL12, ENSPPYG00000012917, ENSPPYG00000029552, PDXK, ENSPPYG00000008886, AOX1

Subsystem: Vitamin B6 metabolism